Pathway: Ether lipid metabolism - Haliotis cracherodii (black abalone)
KEGG pathway hcra00565
Organism: Haliotis cracherodii (black abalone) (Eukaryotes > Animals > other Protostomes > Mollusks)
Genes are placed on KEGG's reference pathway by orthology. The organism may not use every step.
Only part of this genome's gene assignments is listed here.
Class: Metabolism > Lipid metabolism

## Reactions
  O-1-Alk-1-enyl-2-acyl-sn-glycero-3-phosphoethanolamine => 1-(1-Alkenyl)-sn-glycero-3-phosphoethanolamine. O-1-Alk-1-enyl-2-acyl-sn-glycero-3-phosphoethanolamine + H2O <=> 1-(1-Alkenyl)-sn-glycero-3-phosphoethanolamine + Carboxylate (R07379, EC 3.1.1.4). Catalysed by secretory phospholipase A2: 139468649; phospholipase B1, membrane-associated: 139443728; cytosolic phospholipase A2: 139459553; calcium-independent phospholipase A2: 139468085; HRAS-like suppressor 3: 139476015.
  1-(1-Alkenyl)-sn-glycero-3-phosphoethanolamine => 1-(1-Alkenyl)-sn-glycerol. 1-(1-Alkenyl)-sn-glycero-3-phosphoethanolamine + H2O <=> 1-(1-Alkenyl)-sn-glycerol + Ethanolamine phosphate (R07380, EC 3.1.4.-). Catalysed by ectonucleotide pyrophosphatase/phosphodiesterase family member 6: 139465276.
  1-(1-Alkenyl)-sn-glycero-3-phosphoethanolamine => 1-(1-Alkenyl)-sn-glycero-3-phosphate. 1-(1-Alkenyl)-sn-glycero-3-phosphoethanolamine + H2O <=> 1-(1-Alkenyl)-sn-glycero-3-phosphate + Ethanolamine (R07388, EC 3.1.4.39). Catalysed by lysophospholipase D: 139455213.
  O-1-Alk-1-enyl-2-acyl-sn-glycero-3-phosphoethanolamine <=> 1-Alkenyl-2-acylglycerol. O-1-Alk-1-enyl-2-acyl-sn-glycero-3-phosphoethanolamine + CMP <=> 1-Alkenyl-2-acylglycerol + CDP-ethanolamine (R07384, EC 2.7.8.1). Catalysed by ethanolaminephosphotransferase: 139479986; choline/ethanolamine phosphotransferase: 139462164.
  O-1-Alk-1-enyl-2-acyl-sn-glycero-3-phosphoethanolamine => 2-Acyl-1-(1-alkenyl)-sn-glycero-3-phosphate. O-1-Alk-1-enyl-2-acyl-sn-glycero-3-phosphoethanolamine + H2O <=> 2-Acyl-1-(1-alkenyl)-sn-glycero-3-phosphate + Ethanolamine (R07385, EC 3.1.4.4). Catalysed by phospholipase D1/2: 139473691.
  1-Alkyl-2-acetyl-sn-glycerol => 2-Acetyl-1-alkyl-sn-glycero-3-phosphocholine. CDP-choline + 1-Alkyl-2-acetyl-sn-glycerol <=> CMP + 2-Acetyl-1-alkyl-sn-glycero-3-phosphocholine (R04321, EC 2.7.8.2). Catalysed by choline/ethanolamine phosphotransferase: 139462164.
  2-Acetyl-1-alkyl-sn-glycero-3-phosphocholine => 1-Organyl-2-lyso-sn-glycero-3-phosphocholine. 2-Acetyl-1-alkyl-sn-glycero-3-phosphocholine + H2O <=> 1-Organyl-2-lyso-sn-glycero-3-phosphocholine + Acetate (R04452, EC 3.1.1.47). Catalysed by platelet-activating factor acetylhydrolase: 139472360; platelet-activating factor acetylhydrolase IB subunit alpha: 139472517; platelet-activating factor acetylhydrolase IB subunit beta/gamma: 139472720.
  1-Organyl-2-lyso-sn-glycero-3-phosphocholine => 2-Acetyl-1-alkyl-sn-glycero-3-phosphocholine. Acetyl-CoA + 1-Organyl-2-lyso-sn-glycero-3-phosphocholine <=> CoA + 2-Acetyl-1-alkyl-sn-glycero-3-phosphocholine (R03437, EC 2.3.1.67). Catalysed by lysophosphatidylcholine acyltransferase / lyso-PAF acetyltransferase: 139454302.
  1-Organyl-2-lyso-sn-glycero-3-phosphocholine => 1-Radyl-2-acyl-sn-glycero-3-phosphocholine. Acyl-CoA + 1-Organyl-2-lyso-sn-glycero-3-phosphocholine <=> CoA + 1-Radyl-2-acyl-sn-glycero-3-phosphocholine (R03438, EC 2.3.1.23). Catalysed by lysophosphatidylcholine acyltransferase / lyso-PAF acetyltransferase: 139454302.
  1-Radyl-2-acyl-sn-glycero-3-phosphocholine => 1-Organyl-2-lyso-sn-glycero-3-phosphocholine. 1-Radyl-2-acyl-sn-glycero-3-phosphocholine + H2O <=> 1-Organyl-2-lyso-sn-glycero-3-phosphocholine + Carboxylate (R07387, EC 3.1.1.4). Catalysed by secretory phospholipase A2: 139468649; phospholipase B1, membrane-associated: 139443728; cytosolic phospholipase A2: 139459553; calcium-independent phospholipase A2: 139468085; HRAS-like suppressor 3: 139476015.
  2-Acyl-1-alkyl-sn-glycero-3-phosphate => 1-Alkyl-2-acylglycerol. 2-Acyl-1-alkyl-sn-glycero-3-phosphate + H2O <=> 1-Alkyl-2-acylglycerol + Orthophosphate (R04162, EC 3.1.3.4). Catalysed by phospholipid phosphatase: 139461976, 139462479, 139479866.
  1-Alkyl-2-acylglycerol => 1-Alkyl-2-acylglycerophosphoethanolamine. CDP-ethanolamine + 1-Alkyl-2-acylglycerol <=> CMP + 1-Alkyl-2-acylglycerophosphoethanolamine (R06364, EC 2.7.8.1). Catalysed by ethanolaminephosphotransferase: 139479986; choline/ethanolamine phosphotransferase: 139462164.
  1-Alkyl-2-acylglycerophosphoethanolamine => O-1-Alk-1-enyl-2-acyl-sn-glycero-3-phosphoethanolamine. 1-Alkyl-2-acylglycerophosphoethanolamine + 2 Ferrocytochrome b5 + Oxygen + 2 H+ <=> O-1-Alk-1-enyl-2-acyl-sn-glycero-3-phosphoethanolamine + 2 Ferricytochrome b5 + 2 H2O (R04571, EC 1.14.19.77). Catalysed by plasmanylethanolamine desaturase: 139454522.
  1-Alkyl-2-acylglycerol => 1-Radyl-2-acyl-sn-glycero-3-phosphocholine. 1-Alkyl-2-acylglycerol + CDP-choline <=> 1-Radyl-2-acyl-sn-glycero-3-phosphocholine + CMP (R07389, EC 2.7.8.2). Catalysed by choline/ethanolamine phosphotransferase: 139462164.
  Galactosyl-1-alkyl-2-acylglycerol => Seminolipid. 3'-Phosphoadenylyl sulfate + Galactosyl-1-alkyl-2-acylglycerol <=> Adenosine 3',5'-bisphosphate + Seminolipid (R10805, EC 2.8.2.11). Catalysed by galactosylceramide sulfotransferase: 139467060.
  Acylglycerone phosphate => O-Alkylglycerone phosphate. Acylglycerone phosphate + Long-chain alcohol <=> O-Alkylglycerone phosphate + Long-chain acid anion (R04311, EC 2.5.1.26). Catalysed by alkyldihydroxyacetonephosphate synthase: 139465814.
